Ethanolamine degradation in Nakamurella multipartita DSM 44233

Class: Amine and polyamine degradation. Proteins placed by automatic annotation (unreviewed entries).

Member: ethanolamine ammonia-lyase (EC 4.3.1.7). Genes: eutB (Namu_4843, C8X920), eutC (Namu_4844, C8X921)
  ethanolamine = acetaldehyde + NH4(+) [RHEA:15313]
